Glutathione biosynthesis in Lichenibacterium minor

Class: Sulfur metabolism. Proteins placed by automatic annotation (unreviewed entries).

Sub-pathway: glutathione from L-cysteine and L-glutamate
Step 2 of 2: glutathione synthase (EC 6.3.2.3). Genes: gshB (D3273_10115, A0A4Q2UAE3)
  gamma-L-glutamyl-L-cysteine + glycine + ATP = glutathione + ADP + phosphate + H(+) [RHEA:13557]
